Pathway: Selenocompound metabolism - Blautia producta DSM 935
KEGG pathway bcoc00450
Organism: Blautia producta DSM 935 (Prokaryotes > Bacteria > Clostridia > Blautia)
Genes are placed on KEGG's reference pathway by orthology. The organism may not use every step.
Class: Metabolism > Metabolism of other amino acids

[Reactions]
  Hydrogen selenide => Selenophosphoric acid. ATP + Hydrogen selenide + H2O <=> AMP + Selenophosphoric acid + Orthophosphate (R03595, EC 2.7.9.3). Catalysed by selenide, water dikinase: selD (BLCOC_16280).
  L-Seryl-tRNA(Sec) + Selenophosphoric acid => L-Selenocysteinyl-tRNA(Sec). L-Seryl-tRNA(Sec) + Selenophosphoric acid <=> L-Selenocysteinyl-tRNA(Sec) + Orthophosphate (R08219, EC 2.9.1.1). Catalysed by L-seryl-tRNA(Ser) seleniumtransferase: selA (BLCOC_46920).
  L-Selenocystathionine => Selenohomocysteine. L-Selenocystathionine + H2O <=> Selenohomocysteine + Ammonia + Pyruvate (R04941, EC 4.4.1.13). Catalysed by cysteine-S-conjugate beta-lyase: patB (BLCOC_01230).
  Selenohomocysteine => L-Selenomethionine. Selenohomocysteine + 5-Methyltetrahydropteroyltri-L-glutamate <=> L-Selenomethionine + Tetrahydropteroyltri-L-glutamate (R09365, EC 2.1.1.13). Catalysed by 5-methyltetrahydrofolate--homocysteine methyltransferase: glmS_4 (BLCOC_27950).
  L-Selenomethionine => Selenomethionyl-tRNA(Met). ATP + L-Selenomethionine + tRNA(Met) <=> AMP + Diphosphate + Selenomethionyl-tRNA(Met) (R04773, EC 6.1.1.10). Catalysed by methionyl-tRNA synthetase: metG (BLCOC_52190).
  Selenate => Selenite. Selenite + H2O + Ferricytochrome c <=> Selenate + Ferrocytochrome c (R07229, EC 1.97.1.9). Catalysed by putative selenate reductase: ygfK (BLCOC_23810).
  Selenite => Hydrogen selenide. Hydrogen selenide + 3 NADP+ + 3 H2O <=> Selenite + 3 NADPH + 5 H+ (R03596, EC 1.8.1.9). Catalysed by thioredoxin reductase (NADPH): trxB_1 (BLCOC_03230), trxB_2 (BLCOC_22920), trxB_3 (BLCOC_26030), BLCOC_26730, trxB_4 (BLCOC_51390).
  Methylselenic acid => Methaneselenol. 2 NADPH + 2 H+ + Methylselenic acid <=> 2 NADP+ + 2 H2O + Methaneselenol (R09372, EC 1.8.1.9). Catalysed by thioredoxin reductase (NADPH): trxB_1, trxB_2, trxB_3, BLCOC_26730, trxB_4.
